CDP-diacylglycerol biosynthesis in Alteromonas hispanica

Class: Phospholipid metabolism. Proteins placed by automatic annotation (unreviewed entries).

Sub-pathway: CDP-diacylglycerol from sn-glycerol 3-phosphate
Step 1 of 3: glycerol-3-phosphate 1-O-acyltransferase (EC 2.3.1.15). Genes: plsB (GTW09_07420, A0A6L9MT27)
  sn-glycerol 3-phosphate + an acyl-CoA = a 1-acyl-sn-glycero-3-phosphate + CoA [RHEA:15325]
Step 2 of 3: 1-acylglycerol-3-phosphate O-acyltransferase (EC 2.3.1.51). Genes: GTW09_13885 (A0A6L9MX97)
  a 1-acyl-sn-glycero-3-phosphate + an acyl-CoA = a 1,2-diacyl-sn-glycero-3-phosphate + CoA [RHEA:19709]
Step 3 of 3: phosphatidate cytidylyltransferase (EC 2.7.7.41). Genes: GTW09_03570 (A0A6L9MQX5)
  a 1,2-diacyl-sn-glycero-3-phosphate + CTP + H(+) = a CDP-1,2-diacyl-sn-glycerol + diphosphate [RHEA:16229]
